Fatty acid beta-oxidation in Capsaspora owczarzaki ATCC 30864

Class: Lipid metabolism. Proteins placed by automatic annotation (unreviewed entries).

Other members. Genes: CAOG_002452 (A0A0D2U863), CAOG_006047 (A0A0D2UKP5), CAOG_006264 (A0A0D2UL84), CAOG_007982 (A0A0D2X5J3)
